EMBL GEMs Brevibacterium album DSM 18261: Polyprenyl Metabolism
Organism: Brevibacterium album DSM 18261
5 reactions and 2 genes.
The model file names no subsystems; reactions are grouped by the subsystem or pathway that their identifiers have in BiGG, VMH, KEGG or MetaCyc, so a group may be only a fragment of its pathway.

1. DCPDPS
   Farnesyl diphosphate + 7 Isopentenyl diphosphate => 7 Diphosphate + (E,E,E,E,E,E,E,Z,Z) Decaprenyl diphosphate  (cytosol)

2. UDPDPS2
   Isopentenyl diphosphate + (E,E,E,E,E,E,E,Z,Z) Decaprenyl diphosphate => Diphosphate + Undecaprenyl diphosphate  (cytosol)
   Genes: WP_035280678.1

3. Decaprenyl synthase (DPPS), EC 2.5.1.91
   Farnesyl diphosphate + 7 Isopentenyl diphosphate => 7 Diphosphate + All trans Decaprenyl diphosphate  (cytosol)

4. Undecaprenyl-diphosphate synthase (UDPDPS)
   Isopentenyl diphosphate + All trans Decaprenyl diphosphate => Diphosphate + Undecaprenyl diphosphate  (cytosol)
   Genes: WP_035280678.1

5. 2C-methyl-D-erythritol 2,4 cyclodiphosphate dehydratase (MECDPDH)
   2-C-methyl-D-erythritol 2,4-cyclodiphosphate + H+ => 1-hydroxy-2-methyl-2-(E)-butenyl 4-diphosphate + H2O  (cytosol)
   Genes: WP_029089928.1

Genes: WP_029089928.1, WP_035280678.1